Pantothenate and CoA biosynthesis - Flavobacterium davisii
KEGG pathway fdv00770
Organism: Flavobacterium davisii (Prokaryotes > Bacteria > Bacteroidota > Flavobacterium)
Derived from the reference map by orthology, which does not show that the pathway is active here.
Only part of this genome's gene assignments is listed here.
Class: Metabolism > Metabolism of cofactors and vitamins

Reactions
  3-Methyl-2-oxobutanoic acid => 2-Dehydropantoate. 5,10-Methylenetetrahydrofolate + 3-Methyl-2-oxobutanoic acid + H2O <=> Tetrahydrofolate + 2-Dehydropantoate (R01226, EC 2.1.2.11). Catalysed by 3-methyl-2-oxobutanoate hydroxymethyltransferase: panB (JJC05_15595).
  Pantetheine 4'-phosphate <=> Dephospho-CoA. ATP + Pantetheine 4'-phosphate <=> Diphosphate + Dephospho-CoA (R03035, EC 2.7.7.3). Catalysed by pantetheine-phosphate adenylyltransferase: coaD (JJC05_02415).
  L-Valine <=> 3-Methyl-2-oxobutanoic acid. L-Valine + 2-Oxoglutarate <=> 3-Methyl-2-oxobutanoic acid + L-Glutamate (R01214, EC 2.6.1.42). Catalysed by branched-chain amino acid aminotransferase: JJC05_14295.
  Pyruvate => (S)-2-Acetolactate. (S)-2-Acetolactate + CO2 <=> 2 Pyruvate (R00226, EC 2.2.1.6). Catalysed by acetolactate synthase I/III small subunit: ilvN (JJC05_10695).
  (S)-2-Acetolactate => (R)-2,3-Dihydroxy-3-methylbutanoate. (R)-2,3-Dihydroxy-3-methylbutanoate + NADP+ <=> (S)-2-Acetolactate + NADPH + H+ (R04439, EC 1.1.1.86). Catalysed by ketol-acid reductoisomerase: ilvC (JJC05_10690).
